One subsystem of AGORA2 Klebsiella pneumoniae CHS153, a genome-scale metabolic model of Klebsiella pneumoniae CHS153, version 2.01: 3 reactions and 3 genes.
Reactions are grouped by the subsystem they have in other AGORA2 strains.

reaction | equation | compartment | EC | gene rule | PMID
6, 7-Dihydropteridine Reductase | 6,7-dihydrobiopterin + H+ + NADH => NAD+ + 5,6,7,8-tetrahydrobiopterin | cytoplasm | 1.5.1.34 | Klebsiella_pneumoniae_CHS153__.RAST.CDS.1370 | -
GTP Cyclohydrolase I | GTP + H2O => 7,8-dihydroneopterin 3-triphosphate(4-) + Formate + H+ | cytoplasm | 3.5.4.16 | Klebsiella_pneumoniae_CHS153__.RAST.CDS.3686 or Klebsiella_pneumoniae_CHS153__.RAST.CDS.3423 | -
NADPH:6, 7-Dihydropteridine Oxidoreductase Ec:1.5.1.34 | 6,7-dihydrobiopterin + H+ + NADPH => NADP+ + 5,6,7,8-tetrahydrobiopterin | cytoplasm | - | Klebsiella_pneumoniae_CHS153__.RAST.CDS.1370 | -

Genes: Klebsiella_pneumoniae_CHS153__.RAST.CDS.1370, Klebsiella_pneumoniae_CHS153__.RAST.CDS.3686, Klebsiella_pneumoniae_CHS153__.RAST.CDS.3423

Subsystem: Tetrahydrobiopterin metabolism